# Vitamin B6 metabolism - Brevundimonas goettingensis
KEGG pathway bgoe00750
Organism: Brevundimonas goettingensis (Prokaryotes > Bacteria > Alphaproteobacteria > Brevundimonas)
The steps and any description are KEGG's general ones. This genome's genes are matched to them by orthology.
Class: Metabolism > Metabolism of cofactors and vitamins

[Pyridoxal phosphate biosynthesis, erythrose-4P => pyridoxal-P (module M00124, partly present)]
Step 1: D-Erythrose 4-phosphate <=> 4-Phospho-D-erythronate. Reaction R01825. No gene is listed for this step.
Step 2: 4-Phospho-D-erythronate <=> 2-Oxo-3-hydroxy-4-phosphobutanoate. Reaction R04210. No gene is listed for this step.
Step 3: 2-Oxo-3-hydroxy-4-phosphobutanoate <=> O-Phospho-4-hydroxy-L-threonine. O-Phospho-4-hydroxy-L-threonine + 2-Oxoglutarate <=> 2-Oxo-3-hydroxy-4-phosphobutanoate + L-Glutamate (R05085, EC 2.6.1.52). Catalysed by phosphoserine aminotransferase: IFJ75_01320.
Step 4: O-Phospho-4-hydroxy-L-threonine => 2-Amino-3-oxo-4-phosphonooxybutyrate. O-Phospho-4-hydroxy-L-threonine + NAD+ <=> 2-Amino-3-oxo-4-phosphonooxybutyrate + NADH + H+ (R05681, EC 1.1.1.262). Catalysed by 4-hydroxythreonine-4-phosphate dehydrogenase: pdxA (IFJ75_08845).
Step 5: 2-Amino-3-oxo-4-phosphonooxybutyrate => 3-Amino-2-oxopropyl phosphate. 2-Amino-3-oxo-4-phosphonooxybutyrate <=> 3-Amino-2-oxopropyl phosphate + CO2 (R07406, EC 1.1.1.262). Catalysed by 4-hydroxythreonine-4-phosphate dehydrogenase: pdxA.
Step 6: 3-Amino-2-oxopropyl phosphate => Pyridoxine phosphate. 3-Amino-2-oxopropyl phosphate + 1-Deoxy-D-xylulose 5-phosphate <=> Pyridoxine phosphate + Orthophosphate + 2 H2O (R05838, EC 2.6.99.2). Catalysed by pyridoxine 5-phosphate synthase: IFJ75_06375.
Step 7: Pyridoxine phosphate => Pyridoxal phosphate. Pyridoxine phosphate + Oxygen <=> Hydrogen peroxide + Pyridoxal phosphate (R00278, EC 1.4.3.5). Catalysed by pyridoxamine 5'-phosphate oxidase: pdxH (IFJ75_01750).

[Further reactions]
  O-Phospho-4-hydroxy-L-threonine => 4-Hydroxy-L-threonine. O-Phospho-4-hydroxy-L-threonine + H2O <=> 4-Hydroxy-L-threonine + Orthophosphate (R05086, EC 4.2.3.1). Catalysed by threonine synthase: IFJ75_00525.
  Pyridoxine <=> Pyridoxal. Pyridoxine + NADP+ <=> Pyridoxal + NADPH + H+ (R01708, EC 1.1.1.65). Catalysed by pyridoxine 4-dehydrogenase: IFJ75_06925.
  Pyridoxine <=> Pyridoxal. Pyridoxine + Oxygen <=> Pyridoxal + Hydrogen peroxide (R01711, EC 1.4.3.5). Catalysed by pyridoxamine 5'-phosphate oxidase: pdxH.
  Pyridoxamine phosphate => Pyridoxal phosphate. Pyridoxamine phosphate + H2O + Oxygen <=> Pyridoxal phosphate + Ammonia + Hydrogen peroxide (R00277, EC 1.4.3.5). Catalysed by pyridoxamine 5'-phosphate oxidase: pdxH.
  Pyridoxamine <=> Pyridoxal. Pyridoxamine + H2O + Oxygen <=> Pyridoxal + Ammonia + Hydrogen peroxide (R01710, EC 1.4.3.5). Catalysed by pyridoxamine 5'-phosphate oxidase: pdxH.

[Compounds on the reference map, across all species]
Pyridoxal phosphate; L-Glutamine; D-Ribose 5-phosphate; D-Glyceraldehyde 3-phosphate; Succinate semialdehyde; Pyridoxal; Glycolaldehyde; D-Erythrose 4-phosphate; Pyridoxine; Pyridoxamine; Pyridoxine phosphate; Pyridoxamine phosphate; 4-Pyridoxate; 4-Pyridoxolactone; 2-(Acetamidomethylene)succinate; 3-Hydroxy-2-methylpyridine-5-carboxylate; 4-Phospho-D-erythronate; 2-(Hydroxymethyl)-4-oxobutanoate; 3-Hydroxy-2-methylpyridine-4,5-dicarboxylate; 2-(Hydroxymethyl)-3-(acetamidomethylene)succinate; 3-Hydroxy-4-hydroxymethyl-2-methylpyridine-5-carboxylate; 2-Methyl-3-hydroxy-5-formylpyridine-4-carboxylate; Isopyridoxal; 5-Pyridoxolactone; 2-Oxo-3-hydroxy-4-phosphobutanoate; O-Phospho-4-hydroxy-L-threonine; 4-Hydroxy-L-threonine; 2-Amino-3-oxo-4-phosphonooxybutyrate; 3-Amino-2-oxopropyl phosphate

[Related pathways]
  Glycolysis / Gluconeogenesis; Pentose phosphate pathway; Glyoxylate and dicarboxylate metabolism; Butanoate metabolism; Thiamine metabolism
